Organism: Rattus norvegicus (translated from human by orthology)

Regulation collected from pathway and interaction resources:
Cdk2 activates [this gene product] [HPRD, HPRD-phos, PhosphoPoint, PhosphoSite, SIGNOR, iPTMnet, phosphoELM; PMID 12857729, 18669648, 20068231]
Tp53 (Cellular tumor antigen p53) inhibits [this gene product] [HINT, HPRD, SPIKE; PMID 15831478, 16959611, 17145710]
Glrx (Glutaredoxin-1) activates [this gene product] [SPIKE; PMID 19737086]
Myc (Myc proto-oncogene protein) inhibits [this gene product] [SPIKE, Wang; PMID 11282029]
Rnf4 activates [this gene product] [SIGNOR; PMID 15496512]
Signalling regulators without a cited paper, each acts on [this gene product]: Ep300 [iPTMnet]
Signalling regulators without a cited paper, each activates [this gene product]: Rb1 [Cui2007, Wang]
Signalling regulators without a cited paper, each inhibits [this gene product]: Tbpl2 [KEGG]
A0A0G2JSI8 regulates transcription of [this gene product] [HTRIdb; PMID 20610535]
Binding partners, no direction known: A6HJD2 [HPRD, SPIKE; PMID 11777930, 16713569]; A6HRJ3 [HINT, HPRD, Lit-BM-17, SPIKE; PMID 10441475, 10571058, 16713569]; A6JIQ4 [HPRD, Lit-BM-17; PMID 10571058]; Appbp2 [HPRD, IntAct, SPIKE; PMID 16189514, 19060904]; Csnk2a1 [HuRI, IntAct; PMID 25416956, 29892012]; Hmga1 [HPRD, SPIKE; PMID 9388234, 16189514]; Jun [BioGRID, HPRD; PMID 11903046]; Luc7l2 [HuRI, IntAct; PMID 25416956, 31515488]; [this gene product] [HPRD, NetPath; PMID 16959611, 8754798]; Nfyb [BioGRID, CancerCellMap, Cui2007, HINT, HPRD, HuRI, IntAct, Lit-BM-17, NetPath, SPIKE, Wang; PMID 17098936, 8051128, 8754798, 15243141, 15831478, 16959611, 23332751, 31539186, 38470946, 25416956, 32296183, 12857729, 26496610, 17145710]; Nfyc [Cui2007, HINT, HPRD, HuRI, IntAct, Lit-BM-17, NetPath, SPIKE, Wang; PMID 15243141, 23332751, 31539186, 33961781, 38470946, 20936779, 32296183, 12857729, 26186194, 8754798, 17145710]; Pou2f1 [HINT, HPRD, HuRI, SPIKE; PMID 11777930, 16189514]; Srebf2 [SPIKE; PMID 20936779]; Srsf1 [HPRD, IntAct, SPIKE; PMID 15243141, 17145710]; Zhx3 [HPRD, SPIKE; PMID 12659632, 16713569]

Target: Nfya
Identifier: A0A8I5Y9Y4